Molybdopterin biosynthesis in Teredinibacter turnerae T7901

Genome GCF_000023025.1 (Gammaproteobacteria); 11 of 12 orthologous groups present.

- ModA, ABC-type molybdate transport system, periplasmic component (COG0725): TERTU_RS06785 (WP_015818035.1, 253 aa)
- ModB, ABC-type molybdate transport system, permease component (COG4149): TERTU_RS06780 (WP_015817327.1, 230 aa)
- ModC, ABC-type molybdate transport system, ATPase component (COG4148): TERTU_RS06775 (WP_015816855.1, 357 aa)
- MoaA, GTP 3',8-cyclase MoaA (COG2896; EC 4.1.99.22): TERTU_RS14075 (WP_015818056.1, 327 aa)
  GTP + AH2 + S-adenosyl-L-methionine = (8S)-3',8-cyclo-7,8-dihydroguanosine 5'-triphosphate + 5'-deoxyadenosine + L-methionine + A + H(+)
- MoaC, Molybdenum cofactor biosynthesis enzyme MoaC (COG0315; EC 4.6.1.17): TERTU_RS04395 (WP_015817240.1, 159 aa)
  (8S)-3',8-cyclo-7,8-dihydroguanosine 5'-triphosphate = cyclic pyranopterin phosphate + diphosphate
- MoaE, Molybdopterin synthase catalytic subunit MoaE (COG0314; EC 2.8.1.12): TERTU_RS04385 (WP_015817788.1, 147 aa)
  2 [molybdopterin-synthase sulfur-carrier protein]-C-terminal-Gly-aminoethanethioate + cyclic pyranopterin phosphate + H2O = molybdopterin + 2 [molybdopterin-synthase sulfur-carrier protein]-C-terminal Gly-Gly + 2 H(+)
- MoaD, Molybdopterin synthase sulfur carrier subunit MoaD (COG1977; EC 2.8.1.12): TERTU_RS04390 (WP_015818661.1, 88 aa)
  2 [molybdopterin-synthase sulfur-carrier protein]-C-terminal-Gly-aminoethanethioate + cyclic pyranopterin phosphate + H2O = molybdopterin + 2 [molybdopterin-synthase sulfur-carrier protein]-C-terminal Gly-Gly + 2 H(+)
- MobA, Molybdopterin-guanine dinucleotide biosynthesis protein A (COG0746; EC 2.7.7.77): TERTU_RS12705 (WP_015819990.1, 217 aa)
  Mo-molybdopterin + GTP + H(+) = Mo-molybdopterin guanine dinucleotide + diphosphate
- ThiF, Molybdopterin biosynthesis adenylyltransferase (COG0476; EC 2.7.7.80): TERTU_RS17030 (WP_015819254.1, 249 aa), TERTU_RS17325 (WP_015819075.1, 476 aa)
  [molybdopterin-synthase sulfur-carrier protein]-C-terminal Gly-Gly + ATP + H(+) = [molybdopterin-synthase sulfur-carrier protein]-C-terminal Gly-Gly-AMP + diphosphate
- MoeA, Molybdopterin Mo-transferase (COG0303; EC 2.10.1.1): TERTU_RS19570 (WP_015820218.1, 418 aa)
  adenylyl-molybdopterin + molybdate = Mo-molybdopterin + AMP + H(+)
- MoaB, Molybdopterin adenylyltransferase MoaB/MogA (COG0521; EC 2.7.7.75): TERTU_RS14080 (WP_015817906.1, 169 aa)
  molybdopterin + ATP + H(+) = adenylyl-molybdopterin + diphosphate
Not found in this genome: MobB (COG1763)
